Organism: Panthera leo. Proteins placed by automatic annotation (unreviewed entries).

Sub-pathway: lanosterol from farnesyl diphosphate
Step 1 of 3: squalene synthase (EC 2.5.1.21). Genes: FDFT1 (A0A8C8WAY8)
  2 (2E,6E)-farnesyl diphosphate + NADPH + H(+) = squalene + 2 diphosphate + NADP(+) [RHEA:32295]
  2 (2E,6E)-farnesyl diphosphate + NADH + H(+) = squalene + 2 diphosphate + NAD(+) [RHEA:32299]
  presqualene diphosphate + NADPH + H(+) = squalene + diphosphate + NADP(+) [RHEA:22232]
  2 (2E,6E)-farnesyl diphosphate = presqualene diphosphate + diphosphate [RHEA:22672]
  presqualene diphosphate + NADH + H(+) = squalene + diphosphate + NAD(+) [RHEA:22228]
Step 1 of 3: squalene synthase (EC 2.5.1.21). Genes: FDFT1 (A0A8C8WAS9)
  2 (2E,6E)-farnesyl diphosphate + NADH + H(+) = squalene + 2 diphosphate + NAD(+) [RHEA:32299]
  2 (2E,6E)-farnesyl diphosphate + NADPH + H(+) = squalene + 2 diphosphate + NADP(+) [RHEA:32295]
  presqualene diphosphate + NADPH + H(+) = squalene + diphosphate + NADP(+) [RHEA:22232]
  2 (2E,6E)-farnesyl diphosphate = presqualene diphosphate + diphosphate [RHEA:22672]
  presqualene diphosphate + NADH + H(+) = squalene + diphosphate + NAD(+) [RHEA:22228]
Step 1 of 3: squalene synthase (EC 2.5.1.21). Genes: FDFT1 (A0A8C8WAL8)
  2 (2E,6E)-farnesyl diphosphate + NADH + H(+) = squalene + 2 diphosphate + NAD(+) [RHEA:32299]
  2 (2E,6E)-farnesyl diphosphate + NADPH + H(+) = squalene + 2 diphosphate + NADP(+) [RHEA:32295]
  2 (2E,6E)-farnesyl diphosphate = presqualene diphosphate + diphosphate [RHEA:22672]
  presqualene diphosphate + NADPH + H(+) = squalene + diphosphate + NADP(+) [RHEA:22232]
  presqualene diphosphate + NADH + H(+) = squalene + diphosphate + NAD(+) [RHEA:22228]
Step 2 of 3: squalene monooxygenase (EC 1.14.14.17). Genes: SQLE (A0A8C8WI14)
  squalene + reduced [NADPH--hemoprotein reductase] + O2 = (S)-2,3-epoxysqualene + oxidized [NADPH--hemoprotein reductase] + H2O + H(+) [RHEA:25282]

Pathway: lanosterol biosynthesis (terpene metabolism) in Panthera leo.
